Benzoate degradation - Mucilaginibacter gossypii
KEGG pathway mgos00362
Organism: Mucilaginibacter gossypii (Prokaryotes > Bacteria > Bacteroidota > Mucilaginibacter)
The steps and any description are KEGG's general ones. This genome's genes are matched to them by orthology.
Class: Metabolism > Xenobiotics biodegradation and metabolism

[Reactions]
- Cyclohexane-1-carboxylate => trans-4-Hydroxycyclohexanecarboxylate. Cyclohexane-1-carboxylate + 2 Reduced ferredoxin + Oxygen + 2 H+ <=> trans-4-Hydroxycyclohexanecarboxylate + 2 Oxidized ferredoxin + H2O (R13327, EC 1.14.15.40). Catalysed by ferredoxin, 2Fe-2S: DIU38_014320.
- Catechol => 2-Hydroxymuconate semialdehyde. Catechol + Oxygen <=> 2-Hydroxymuconate semialdehyde (R00816, EC 1.13.11.2). Catalysed by catechol 2,3-dioxygenase: DIU38_018655.
- 2-Hydroxymuconate <=> gamma-Oxalocrotonate (R03966, EC 5.3.2.6). Catalysed by 4-oxalocrotonate tautomerase: DIU38_025900.
- 3-Oxoadipyl-CoA => Succinyl-CoA + Acetyl-CoA. Succinyl-CoA + Acetyl-CoA <=> CoA + 3-Oxoadipyl-CoA (R00829, EC 2.3.1.16). Catalysed by acetyl-CoA acyltransferase: DIU38_015390.
- 2-Carboxy-2,5-dihydro-5-oxofuran-2-acetate <=> 2-Oxo-2,3-dihydrofuran-5-acetate. 2-Carboxy-2,5-dihydro-5-oxofuran-2-acetate <=> 2-Oxo-2,3-dihydrofuran-5-acetate + CO2 (R03470, EC 4.1.1.44). Catalysed by 4-carboxymuconolactone decarboxylase: DIU38_025705.
- 3-Hydroxypimeloyl-CoA => 3-Oxopimeloyl-CoA. 3-Hydroxypimeloyl-CoA + NAD+ <=> 3-Oxopimeloyl-CoA + NADH + H+ (R05305, EC 1.1.1.35). Catalysed by 3-hydroxyacyl-CoA dehydrogenase: DIU38_015395.
- 3-Oxopimeloyl-CoA => Glutaryl-CoA. 3-Oxopimeloyl-CoA + CoA <=> Glutaryl-CoA + Acetyl-CoA (R05586, EC 2.3.1.16). Catalysed by acetyl-CoA acyltransferase: DIU38_015390.
- Acetoacetyl-CoA => Acetyl-CoA. 2 Acetyl-CoA <=> CoA + Acetoacetyl-CoA (R00238, EC 2.3.1.16, 2.3.1.9). Catalysed by acetyl-CoA C-acetyltransferase: DIU38_005490; acetyl-CoA acyltransferase: DIU38_015390.
- 3-Sulfocatechol => 2-Hydroxymuconate. 3-Sulfocatechol + Oxygen + H2O <=> 2-Hydroxymuconate + Sulfite (R07795, EC 1.13.11.2). Catalysed by catechol 2,3-dioxygenase: DIU38_018655.
